# Galactose metabolism - Nicotiana tomentosiformis
KEGG pathway nto00052
Organism: Nicotiana tomentosiformis (Eukaryotes > Plants > Eudicots > Nightshade family)
Genes are placed on KEGG's reference pathway by orthology. The organism may not use every step.
Class: Metabolism > Carbohydrate metabolism

Galactose degradation, Leloir pathway, galactose => alpha-D-glucose-1P (module M00632, partly present)
1. D-Galactose <=> alpha-D-Galactose (R10619, EC 5.1.3.3). Catalysed by aldose 1-epimerase: 104112518, 104115500, 104115501, 104108096, 104089908, 104115497, 104115498, 104115499.
2. alpha-D-Galactose => alpha-D-Galactose 1-phosphate. Reaction R01092. No gene is listed for this step.
3. alpha-D-Galactose 1-phosphate + UDP-glucose <=> UDP-alpha-D-galactose + D-Glucose 1-phosphate. UDP-glucose + alpha-D-Galactose 1-phosphate <=> D-Glucose 1-phosphate + UDP-alpha-D-galactose (R00955, EC 2.7.7.12). Catalysed by UDPglucose--hexose-1-phosphate uridylyltransferase: 104098403.
4. UDP-alpha-D-galactose <=> UDP-glucose. UDP-glucose <=> UDP-alpha-D-galactose (R00291, EC 5.1.3.2). Catalysed by UDP-glucose 4-epimerase: 104101039, 104084705, 104096613.

Further reactions
D-Tagatose 6-phosphate <=> D-Tagatose 1,6-bisphosphate. D-Tagatose 6-phosphate + ATP <=> D-Tagatose 1,6-bisphosphate + ADP (R03236, EC 2.7.1.11). Catalysed by 6-phosphofructokinase 1: 104086233, 104095003, 104098423, 104110053, 104097873, 104106684.
D-Tagatose 6-phosphate <=> D-Tagatose 1,6-bisphosphate. CTP + D-Tagatose 6-phosphate <=> CDP + D-Tagatose 1,6-bisphosphate (R03237, EC 2.7.1.11). Catalysed by 6-phosphofructokinase 1: 104086233, 104095003, 104098423, 104110053, 104097873, 104106684.
D-Tagatose 6-phosphate <=> D-Tagatose 1,6-bisphosphate. UTP + D-Tagatose 6-phosphate <=> UDP + D-Tagatose 1,6-bisphosphate (R03238, EC 2.7.1.11). Catalysed by 6-phosphofructokinase 1: 104086233, 104095003, 104098423, 104110053, 104097873, 104106684.
D-Tagatose 6-phosphate <=> D-Tagatose 1,6-bisphosphate. ITP + D-Tagatose 6-phosphate <=> IDP + D-Tagatose 1,6-bisphosphate (R03239, EC 2.7.1.11). Catalysed by 6-phosphofructokinase 1: 104086233, 104095003, 104098423, 104110053, 104097873, 104106684.
alpha-D-Galactose 1-phosphate <=> UDP-alpha-D-galactose. UTP + alpha-D-Galactose 1-phosphate <=> Diphosphate + UDP-alpha-D-galactose (R00502, EC 2.7.7.64). Catalysed by UDP-sugar pyrophosphorylase: 104119089.
Lactose => alpha-D-Glucose + D-Galactose. Lactose + H2O <=> alpha-D-Glucose + D-Galactose (R01678, EC 3.2.1.23). Catalysed by beta-galactosidase: 104097481; beta-galactosidase: 104114898.
alpha-D-Glucose <=> alpha-D-Glucose 6-phosphate. ATP + alpha-D-Glucose <=> ADP + alpha-D-Glucose 6-phosphate (R01786, EC 2.7.1.1). Catalysed by hexokinase: 104117042, 104100202, 104113874, 104114026, 104097075, 104100898.
Galactan => D-Galactose. Galactan + H2O <=> D-Galactose + Galactan (R01105, EC 3.2.1.23). Catalysed by beta-galactosidase: 104097481.
UDP-alpha-D-galactose => alpha-D-Galactosyl-(1->3)-1D-myo-inositol. UDP-alpha-D-galactose + myo-Inositol <=> UDP + alpha-D-Galactosyl-(1->3)-1D-myo-inositol (R01192, EC 2.4.1.123). Catalysed by inositol 3-alpha-galactosyltransferase: 104085809, 104085587, 104095237, 104111494.
alpha-D-Galactosyl-(1->3)-1D-myo-inositol <=> D-Galactose + myo-Inositol. alpha-D-Galactosyl-(1->3)-1D-myo-inositol + H2O <=> myo-Inositol + D-Galactose (R01194, EC 3.2.1.22). Catalysed by alpha-galactosidase: 104113796, 104113799, 104101180, 104099977.
Sucrose + alpha-D-Galactosyl-(1->3)-1D-myo-inositol => Raffinose. alpha-D-Galactosyl-(1->3)-1D-myo-inositol + Sucrose <=> myo-Inositol + Raffinose (R02411, EC 2.4.1.82). Catalysed by raffinose synthase: 104106497, 104113804, 104104742, 104108351.
Raffinose => Sucrose. Raffinose + H2O <=> D-Galactose + Sucrose (R01103, EC 3.2.1.22). Catalysed by alpha-galactosidase: 104113796, 104113799, 104101180, 104099977.
Sucrose => D-Glucose + D-Fructose. Sucrose + H2O <=> D-Fructose + D-Glucose (R00801, EC 3.2.1.20, 3.2.1.26). Catalysed by alpha-glucosidase: 104097847, 104111562; beta-fructofuranosidase: 104117109, 104118815, 104096351, 104111777, 104095737, 104112343, 104120469, 104089280, 104093195.
Raffinose => Melibiose. Raffinose + H2O <=> Melibiose + D-Fructose (R02410, EC 3.2.1.26). Catalysed by beta-fructofuranosidase: 104117109, 104118815, 104096351, 104111777, 104095737, 104112343, 104120469, 104089280, 104093195.
Melibiose => D-Galactose + D-Glucose. Melibiose + H2O <=> D-Galactose + D-Glucose (R01101, EC 3.2.1.22). Catalysed by alpha-galactosidase: 104113796, 104113799, 104101180, 104099977.
Raffinose => Stachyose. alpha-D-Galactosyl-(1->3)-1D-myo-inositol + Raffinose <=> myo-Inositol + Stachyose (R03418, EC 2.4.1.67). Catalysed by stachyose synthetase: 104105941.
Stachyose => D-Galactose + Raffinose. Stachyose + H2O <=> Raffinose + D-Galactose (R03634, EC 3.2.1.22). Catalysed by alpha-galactosidase: 104113796, 104113799, 104101180, 104099977.
Stachyose => D-Gal alpha 1->6D-Gal alpha 1->6D-Glucose. Stachyose + H2O <=> D-Gal alpha 1->6D-Gal alpha 1->6D-Glucose + D-Fructose (R03635, EC 3.2.1.26). Catalysed by beta-fructofuranosidase: 104117109, 104118815, 104096351, 104111777, 104095737, 104112343, 104120469, 104089280, 104093195.
D-Gal alpha 1->6D-Gal alpha 1->6D-Glucose => Melibiose + D-Galactose. D-Gal alpha 1->6D-Gal alpha 1->6D-Glucose + H2O <=> D-Galactose + Melibiose (R05549, EC 3.2.1.22). Catalysed by alpha-galactosidase: 104113796, 104113799, 104101180, 104099977.
D-Glucose 1-phosphate <=> UDP-glucose. UTP + D-Glucose 1-phosphate <=> Diphosphate + UDP-glucose (R00289, EC 2.7.7.64, 2.7.7.9). Catalysed by UTP--glucose-1-phosphate uridylyltransferase: 104117584, 104094835, 104108892; UDP-sugar pyrophosphorylase: 104119089.
D-Glucose 1-phosphate <=> alpha-D-Glucose 6-phosphate (R00959, EC 5.4.2.2). Catalysed by phosphoglucomutase: 104114540, 104099592, 104109955.
3-beta-D-Galactosyl-sn-glycerol <=> Glycerol + D-Galactose. 3-beta-D-Galactosyl-sn-glycerol + H2O <=> D-Galactose + Glycerol (R01104, EC 3.2.1.22). Catalysed by alpha-galactosidase: 104113796, 104113799, 104101180, 104099977.
Epimelibiose <=> D-Mannose + D-Galactose. Epimelibiose + H2O <=> D-Mannose + D-Galactose (R01329, EC 3.2.1.22). Catalysed by alpha-galactosidase: 104113796, 104113799, 104101180, 104099977.
Melibiitol <=> D-Sorbitol + D-Galactose. Melibiitol + H2O <=> D-Sorbitol + D-Galactose (R02926, EC 3.2.1.22). Catalysed by alpha-galactosidase: 104113796, 104113799, 104101180, 104099977.
